Organism: Marchantia polymorpha

Inferred computationally, by protein orthology, from the curated rice pathway; names of forms and residue numbers follow that pathway's proteins.

Steps:

1. (-)-(4S)-limonene synthase (plastid)
GPP → (-)-limonene + PPi
Takes place in: plastid stroma
Catalyst: Mp3g21260, (4S)-limonene synthase activity (EC 4.2.3.16)
Where:
  GPP = geranyl diphosphate
  (-)-limonene = (4S)-limonene

Participating genes (1): Mp3g21260

These steps make up the pathway: Monoterpene biosynthesis
Plant Reactome R-MPO-1119274; GO: monoterpene biosynthetic process (GO:0043693)

Parent pathway: Secondary metabolism